Pyridoxine 5'-phosphate biosynthesis in Hemiprocne comata

Class: Cofactor biosynthesis. Proteins placed by automatic annotation (unreviewed entries).

Sub-pathway: pyridoxine 5'-phosphate from D-erythrose 4-phosphate
Step 3 of 5: phosphoserine transaminase (EC 2.6.1.52). Genes: Psat1 (HEMCOM_R11458, A0A7K9CSM2)
  O-phospho-L-serine + 2-oxoglutarate = 3-phosphooxypyruvate + L-glutamate [RHEA:14329]
